Urea degradation in Dichomitus squalens

Class: Nitrogen metabolism. Proteins placed by automatic annotation (unreviewed entries).

Sub-pathway: CO(2) and NH(3) from urea (urease route)
Step 1 of 1: urease (EC 3.5.1.5). Genes: BD310DRAFT_826184 (A0A4Q9PM73)
  urea + 2 H2O + H(+) = hydrogencarbonate + 2 NH4(+) [RHEA:20557]

Not placed at a step:
Other members. Genes: BD310DRAFT_826867 (A0A4Q9PLH1)
